Urate degradation in Streptomyces lincolnensis

Class: Purine metabolism. Proteins placed by automatic annotation (unreviewed entries).

Sub-pathway: (S)-allantoin from urate
Step 1 of 3: factor independent urate hydroxylase (EC 1.7.3.3). Genes: SLINC_6745 (A0A1B1MK46)
  urate + O2 + H2O = 5-hydroxyisourate + H2O2 [RHEA:21368]
